A KEGG organism pathway
Organism: Kangiella profundi (Prokaryotes > Bacteria > other Gammaproteobacteria > Kangiella)
Genes are placed on KEGG's reference pathway by orthology. The organism may not use every step.

Reaction sequence 1
1) L-Histidine => Urocanate. L-Histidine <=> Urocanate + Ammonia (R01168, EC 4.3.1.3). Catalysed by histidine ammonia-lyase: CW740_12120, hutH (CW740_07220).
2) Urocanate => 4-Imidazolone-5-propanoate. 4-Imidazolone-5-propanoate <=> Urocanate + H2O (R02914, EC 4.2.1.49). Catalysed by urocanate hydratase: CW740_07215.
3) 4-Imidazolone-5-propanoate => N-Formimino-L-glutamate. 4-Imidazolone-5-propanoate + H2O <=> N-Formimino-L-glutamate (R02288, EC 3.5.2.7). Catalysed by imidazolonepropionase: CW740_07195.
4) N-Formimino-L-glutamate => N-Formyl-L-glutamate. N-Formimino-L-glutamate + H2O <=> N-Formyl-L-glutamate + Ammonia (R02286, EC 3.5.3.13). Catalysed by formimidoylglutamate deiminase: CW740_07190.
5) N-Formyl-L-glutamate => L-Glutamate. N-Formyl-L-glutamate + H2O <=> Formate + L-Glutamate (R00525, EC 3.5.1.68). Catalysed by N-formylglutamate deformylase: CW740_07205.

Reaction sequence 2 (genes listed for only part of it)
1) 5-Phospho-alpha-D-ribose 1-diphosphate <=> 1-(5-Phospho-D-ribosyl)-ATP. 1-(5-Phospho-D-ribosyl)-ATP + Diphosphate <=> ATP + 5-Phospho-alpha-D-ribose 1-diphosphate (R01071, EC 2.4.2.17). Catalysed by ATP phosphoribosyltransferase: CW740_03920.
2) 1-(5-Phospho-D-ribosyl)-ATP => Phosphoribosyl-AMP. Reaction R04035. No gene is listed for this step.
3) Phosphoribosyl-AMP => 5-(5-Phospho-D-ribosylaminoformimino)-1-(5-phosphoribosyl)-imidazole-4-carboxamide. Reaction R04037. No gene is listed for this step.
4) 5-(5-Phospho-D-ribosylaminoformimino)-1-(5-phosphoribosyl)-imidazole-4-carboxamide => N-(5'-Phospho-D-1'-ribulosylformimino)-5-amino-1-(5''-phospho-D-ribosyl)-4-imidazolecarboxamide. Reaction R04640. No gene is listed for this step.
5) N-(5'-Phospho-D-1'-ribulosylformimino)-5-amino-1-(5''-phospho-D-ribosyl)-4-imidazolecarboxamide => D-erythro-1-(Imidazol-4-yl)glycerol 3-phosphate. N-(5'-Phospho-D-1'-ribulosylformimino)-5-amino-1-(5''-phospho-D-ribosyl)-4-imidazolecarboxamide + L-Glutamine <=> D-erythro-1-(Imidazol-4-yl)glycerol 3-phosphate + 1-(5'-Phosphoribosyl)-5-amino-4-imidazolecarboxamide + L-Glutamate (R04558, EC 4.3.2.10). Catalysed by imidazole glycerol-phosphate synthase subunit HisF: CW740_03940; imidazole glycerol-phosphate synthase subunit HisH: hisH (CW740_03935).
6) D-erythro-1-(Imidazol-4-yl)glycerol 3-phosphate => 3-(Imidazol-4-yl)-2-oxopropyl phosphate. D-erythro-1-(Imidazol-4-yl)glycerol 3-phosphate <=> 3-(Imidazol-4-yl)-2-oxopropyl phosphate + H2O (R03457, EC 4.2.1.19). Catalysed by imidazoleglycerol-phosphate dehydratase: CW740_03930.
7) 3-(Imidazol-4-yl)-2-oxopropyl phosphate <=> L-Histidinol phosphate. L-Histidinol phosphate + 2-Oxoglutarate <=> 3-(Imidazol-4-yl)-2-oxopropyl phosphate + L-Glutamate (R03243, EC 2.6.1.9). Catalysed by histidinol-phosphate aminotransferase: CW740_03925, CW740_04120.
8) L-Histidinol phosphate => L-Histidinol. Reaction R03013. No gene is listed for this step.
9) L-Histidinol => L-Histidinal. L-Histidinol + NAD+ <=> L-Histidinal + NADH + H+ (R03012, EC 1.1.1.23). Catalysed by histidinol dehydrogenase: hisD (CW740_03950).
10) L-Histidinal => L-Histidine. L-Histidinal + H2O + NAD+ <=> L-Histidine + NADH + H+ (R01163, EC 1.1.1.23). Catalysed by histidinol dehydrogenase: hisD.

Further reactions
  L-Histidine => Hercynine. L-Histidine + 3 S-Adenosyl-L-methionine + H+ <=> Hercynine + 3 S-Adenosyl-L-homocysteine (R01169, EC 2.1.1.44). Catalysed by L-histidine Nalpha-methyltransferase: egtD (CW740_05910).
  N-Formyl-L-aspartate => L-Aspartate. N-Formyl-L-aspartate + H2O <=> Formate + L-Aspartate (R00526, EC 3.5.1.15). Catalysed by aspartoacylase: CW740_11775.

This pathway is Histidine metabolism - Kangiella profundi.
KEGG pathway kpd00340
Class: Metabolism > Amino acid metabolism

Modules complete in this genome
  Histidine degradation, histidine => N-formiminoglutamate => glutamate (M00045)
